Organism: Metarhizium album ARSEF 1941. Proteins placed by automatic annotation (unreviewed entries).

Member: pyridoxal 5'-phosphate synthase (glutamine hydrolyzing) (EC 4.3.3.6). Genes: MAM_03398 (A0A0B2WS84)
  aldehydo-D-ribose 5-phosphate + D-glyceraldehyde 3-phosphate + L-glutamine = pyridoxal 5'-phosphate + L-glutamate + phosphate + 3 H2O + H(+) [RHEA:31507]

Pathway: pyridoxal 5'-phosphate biosynthesis (cofactor biosynthesis) in Metarhizium album ARSEF 1941.
